Riboflavin biosynthesis in Trematosphaeria pertusa

Class: Cofactor biosynthesis. Proteins placed by automatic annotation (unreviewed entries).

Sub-pathway: 2-hydroxy-3-oxobutyl phosphate from D-ribulose 5-phosphate
Step 1 of 1: 3,4-dihydroxy-2-butanone-4-phosphate synthase (EC 4.1.99.12). Genes: BU26DRAFT_325663 (A0A6A6IC73)
  D-ribulose 5-phosphate = (2S)-2-hydroxy-3-oxobutyl phosphate + formate + H(+) [RHEA:18457]

Sub-pathway: riboflavin from 2-hydroxy-3-oxobutyl phosphate and 5-amino-6-(D-ribitylamino)uracil
Step 1 of 2: 6,7-dimethyl-8-ribityllumazine synthase (EC 2.5.1.78). Genes: BU26DRAFT_416785 (A0A6A6IXW9)
  (2S)-2-hydroxy-3-oxobutyl phosphate + 5-amino-6-(D-ribitylamino)uracil = 6,7-dimethyl-8-(1-D-ribityl)lumazine + phosphate + 2 H2O + H(+) [RHEA:26152]
